One subsystem of 16bestgem Desmarestia herbacea MALE, a genome-scale metabolic model of Desmarestia herbacea: 3 reactions and 5 genes.

reaction | equation | compartment | EC | gene rule | PMID
glucuronate-1-phosphate uridylyltransferase | H+ + α-D-glucuronate 1-phosphate + UTP <=> UDP-α-D-glucuronate + diphosphate | cytosol | - | (D_herbacea_M_contig359_9325_1) or (D_herbacea_M_contig68_13980_1) or (D_herbacea_M_contig196_4708_1) or (D_herbacea_M_contig43_10758_1) | -
myo-Inositol:oxygen oxidoreductase | dioxygen + myo-inositol => aldehydo-D-glucuronate + H2O + H+ | cytosol | - | D_herbacea_M_contig4_10119_1 | -
RXN-14693 | D-glucopyranuronate <=> aldehydo-D-glucuronate | cytosol | - | - | -

Subsystem: UDP-alpha-D-glucuronate biosynthesis (from myo-inositol)